Organism: Rattus norvegicus (translated from human by orthology)
Evidence: text mining, prediction, high-throughput screens or automatic expansion of pathway diagrams; not curated as such by hand

Text-mined or predicted regulation:
1. Tp53 (Cellular tumor antigen p53) regulates transcription of [this gene product] [PAZAR, DoRothEA confidence D; PMID 21394211]
2. Transcription factors without a cited paper, each regulates transcription of [this gene product]: A0A8I5ZMQ8, Mitf, Tfap2c [PAZAR, ReMap, DoRothEA confidence B]; A6HB98, A6I0N3, Ascl1, Esrra, Prdm14, Zfp263, Znf143, Znf24 [ReMap, DoRothEA confidence D]; A6IHU9 [ARACNe-GTEx, PAZAR, DoRothEA confidence D]; Egr1, Esr1, Foxa1, Gata2, Gata3, Hnf4a [PAZAR, DoRothEA confidence D]; Suz12 [ENCODE-proximal]

Target: A6IS79
Identifier: A6IS79